Protein biosynthesis > ribosome biogenesis > large ribosomal subunit (LSU)
Solanum lycopersicum, MapMan bin assignment (MapMan store resource 539)

Identifier: 17.1.2
Parent bin: Protein biosynthesis > ribosome biogenesis
Child terms with annotated genes: Protein biosynthesis > ribosome biogenesis > large ribosomal subunit (LSU) > LSU proteome (146); Protein biosynthesis > ribosome biogenesis > large ribosomal subunit (LSU) > LSU processome (44)

Protein biosynthesis > ribosome biogenesis > large ribosomal subunit (LSU) > LSU proteome (146):
- Solyc11g040220
- LOC101259162 (large ribosomal subunit protein eL15)
- Solyc04g050380
- LOC101258423 (large ribosomal subunit protein uL23-like)
- Solyc06g082650
- LOC101251486 (ribosomal protein L30/L7 family protein)
- RPL37 (60S ribosomal protein L37)
- LOC101258008 (large ribosomal subunit protein eL22y)
- LOC101245686 (large ribosomal subunit protein uL1z)
- Solyc12g010350
- LOC101258378 (large ribosomal subunit protein uL30y)
- LOC101245356 (ribosomal protein L7Ae/L30e/S12e/Gadd45 family protein)
- LOC101252946 (large ribosomal subunit protein eL6)
- LOC101253490 (large ribosomal subunit protein eL33y)
- Solyc08g007140
- Solyc08g075090
- Solyc06g071870
- LOC101245494 (large ribosomal subunit protein eL22y)
- LOC101268804 (large ribosomal subunit protein uL10-like)
- Solyc08g083120
- LOC101265312 (large ribosomal subunit protein eL31)
- ACI29 (60S ribosomal protein L10)
- rpl38 (ribosomal protein L38)
- LOC101250778 (large ribosomal subunit protein eL28z)
- LOC101249690 (ribosome biogenesis protein RLP24-like)
- RPL3 (ribosomal protein L3)
- LOC101253039 (large ribosomal subunit protein uL4z)
- Solyc03g096360
- Solyc09g056380
- Solyc12g010930
- Solyc03g025520
- LOC101245794 (large ribosomal subunit protein eL22z)
- L23 (60S ribosomal protein L23)
- Solyc02g070640
- Solyc10g007980
- LOC101259570 (large ribosomal subunit protein uL4)
- LOC101246658 (large ribosomal subunit protein uL23)
- Solyc03g082375
- Solyc06g007210
- LOC101264811 (large ribosomal subunit protein uL22y)
- LOC101257793 (large ribosomal subunit protein P1)
- Solyc12g096220
- LOC101259760 (large ribosomal subunit protein P2A-like)
- LOC101267290 (large ribosomal subunit protein uL24z)
- LOC101254162 (large ribosomal subunit protein eL30)
- Solyc04g008460
- LOC101265004 (large ribosomal subunit protein uL2)
- LOC101253271 (large ribosomal subunit protein eL42)
- LOC101252219 (large ribosomal subunit protein eL14)
- LOC101267698 (large ribosomal subunit protein uL29-like)
- Solyc04g050400
- LOC101264241 (large ribosomal subunit protein eL13z)
- Solyc06g069860
- LOC101251893 (large ribosomal subunit protein eL27)
- Solyc07g042840
- LOC101265930 (large ribosomal subunit protein eL14z)
- LOC101246256 (large ribosomal subunit protein eL8y)
- Solyc10g061970
- Solyc02g086240
- LOC101265118 (large ribosomal subunit protein uL15x)
- LOC101246850 (large ribosomal subunit protein P2)
- LOC101262297 (large ribosomal subunit protein eL13z)
- LOC101256978 (large ribosomal subunit protein eL8z)
- LOC101247574 (large ribosomal subunit protein uL23-like)
- LOC101268852 (large ribosomal subunit protein uL30z)
- LOC101264431 (large ribosomal subunit protein eL36y)
- LOC101253152 (large ribosomal subunit protein eL32z)
- Solyc09g031760
- Solyc01g010960
- LOC101262318 (large ribosomal subunit protein uL11)
- Solyc08g077710
- Solyc08g008590
- Solyc12g098330
- LOC101258269 (large ribosomal subunit protein uL10-like)
- LOC101261521 (large ribosomal subunit protein uL10)
- Solyc06g071880
- LOC104644735 (large ribosomal subunit protein eL18y)
- Solyc02g070650
- Solyc04g057860
- Solyc07g055230
- Solyc04g050390
- LOC101255809 (large ribosomal subunit protein eL27x)
- LOC101268144 (large ribosomal subunit protein eL8y)
- LOC101249118 (large ribosomal subunit protein eL24)
- Solyc09g025200
- LOC101257196 (large ribosomal subunit protein uL6z/uL6y)
- LOC101246068 (60S acidic ribosomal protein P3-like)
- LOC101248112 (large ribosomal subunit protein eL37y)
- Solyc06g082870
- LOC101249479 (large ribosomal subunit protein P1)
- Solyc05g052810
- LOC101257121 (large ribosomal subunit protein eL21x/eL21w)
- LOC101252594 (large ribosomal subunit protein uL1z)
- LOC101258620 (large ribosomal subunit protein uL1z)
- LOC101265689 (large ribosomal subunit protein eL21z/eL21y)
- LOC101259442 (large ribosomal subunit protein uL13w)
- Solyc05g054070
- LOC101261182 (large ribosomal subunit protein uL24z)
- Solyc06g034380
- LOC778319 (60S ribosomal protein L35-like)
- LOC101268719 (large ribosomal subunit protein eL36y)
- LOC101251592 (large ribosomal subunit protein uL6z/uL6y)
- LOC101251086 (large ribosomal subunit protein eL31)
- Solyc04g014720
- Solyc03g082570
- Solyc09g091740
- Solyc10g083740
- LOC101245264 (large ribosomal subunit protein eL20)
- LOC101247801 (large ribosomal subunit protein eL28z)
- Solyc07g005050
- Solyc06g009210
- Solyc01g103510
- LOC101254152 (large ribosomal subunit protein eL34)
- LOC101259584 (large ribosomal subunit protein P1)
- RPL8 (ribosomal protein L2)
- LOC101253452 (large ribosomal subunit protein P2y)
- Solyc07g063890
- LOC101267842 (large ribosomal subunit protein eL18y)
- LOC101263720 (large ribosomal subunit protein uL16)
- Solyc11g008510
- LOC101249254 (large ribosomal subunit protein uL6z/uL6y)
- Solyc06g064630
- LOC101265769 (large ribosomal subunit protein eL19y)
- LOC101260522 (large ribosomal subunit protein eL37x)
- Solyc11g065670
- Solyc10g086010
- LOC101253089 (60S ribosomal protein L5-like)
- LOC101246988 (large ribosomal subunit protein uL24z)
- LOC101249089 (large ribosomal subunit protein P2)
- LOC101254318 (large ribosomal subunit protein eL32z)
- LOC101252133 (large ribosomal subunit protein eL24)
- Solyc10g150121
- LOC101261128 (large ribosomal subunit protein eL28z)
- Solyc01g009100
- LOC101245873 (large ribosomal subunit protein uL18)
- Solyc11g069440
- Solyc02g150130
- LOC104648652 (large ribosomal subunit protein eL20)
- LOC101268580 (large ribosomal subunit protein uL15x-like)
- Solyc08g077720
- LOC101262929 (large ribosomal subunit protein eL14z)
- Solyc12g017290
- LOC101245956 (large ribosomal subunit protein eL8y-like)
- Solyc01g096290
- LOC101266720 (large ribosomal subunit protein eL34)
- LOC104648409 (large ribosomal subunit protein P1-like)

Protein biosynthesis > ribosome biogenesis > large ribosomal subunit (LSU) > LSU processome (44):
- LOC101257525 (nucleolar complex-associated protein 2)
- LOC101268743 (eukaryotic translation initiation factor 6-2-like)
- LOC101261850 (zinc finger (C2H2 type) family protein)
- LOC101254633 (nucleolar GTP-binding protein 1)
- LOC101267254 (cytoplasmic 60S subunit biogenesis factor REI1 homolog 1)
- Solyc11g011780
- LOC101264962 (probable rRNA-processing protein EBP2 homolog)
- LOC101252872 (nucleolar complex-associated protein 3)
- LOC101263361 (ribosome production factor 2 homolog)
- LOC101258649 (uncharacterized LOC101258649)
- LOC101255904 (uncharacterized LOC101255904)
- LOC101255804 (ERBB-3 BINDING PROTEIN 1)
- LOC101263184 (ribosome biogenesis regulatory protein homolog)
- LOC101256604 (26S rRNA (cytosine-C(5))-methyltransferase NOP2B)
- LOC101261678 (ribosome biogenesis protein WDR12 homolog)
- LOC101257580 (pescadillo homolog)
- Solyc01g006170
- LOC101245772 (guanine nucleotide-binding protein-like NSN1)
- Solyc06g050820
- LOC101267411 (ERBB-3 BINDING PROTEIN 1-like)
- Solyc01g103720
- LOC101250712 (nuclear/nucleolar GTPase 2)
- LOC101246077 (G-patch domain-containing protein 1)
- LOC101255281 (cytoplasmic 60S subunit biogenesis factor REI1 homolog 1)
- Solyc04g072260
- LOC101261781 (GTPase LSG1-2)
- LOC101252877 (protein REBELOTE)
- LOC101251281 (protein ROOT INITIATION DEFECTIVE 3)
- LOC101249211 (peter Pan-like protein)
- Solyc11g066280
- LOC101255078 (eukaryotic translation initiation factor 6-2)
- LOC101262055 (uncharacterized LOC101262055)
- Solyc06g074720
- EIF6
- Solyc07g053730
- LOC101261215 (notchless protein homolog)
- LOC101248915 (Nop16 domain-containing protein)
- Solyc02g068420
- Solyc01g111030
- Solyc06g053800
- LOC101247282 (26S rRNA (cytosine-C(5))-methyltransferase NOP2B-like)
- LOC101248558 (protein SLOW WALKER 2)
- Solyc09g061430
- LOC101258526 (uncharacterized LOC101258526)
